MapMan bin: Carbohydrate metabolism > nucleotide sugar biosynthesis > GDP-D-mannose biosynthesis > GDP-D-mannose pyrophosphorylase (VTC1)
Species: Malus domestica
Database: MapMan bin assignment (PLAZA 5.0)
Identifier: 3.13.1.1
Parent bin: Carbohydrate metabolism > nucleotide sugar biosynthesis > GDP-D-mannose biosynthesis

Genes assigned to this bin (2):
- MD01G1139900
- MD07G1204200
